Organism: Caulobacter henricii. Proteins placed by automatic annotation (unreviewed entries).

Sub-pathway: 7,8-diaminononanoate from 8-amino-7-oxononanoate (SAM route)
Step 1 of 1: adenosylmethionine--8-amino-7-oxononanoate transaminase (EC 2.6.1.62). Genes: bioA (AQ619_07765, A0A0N7JHF6)
  (8S)-8-amino-7-oxononanoate + S-adenosyl-L-methionine = S-adenosyl-4-methylsulfanyl-2-oxobutanoate + (7R,8S)-7,8-diammoniononanoate [RHEA:16861]

Sub-pathway: biotin from 7,8-diaminononanoate
Step 1 of 2: dethiobiotin synthase (EC 6.3.3.3). Genes: bioD (AQ619_07755, A0A0P0NZQ9)
  (7R,8S)-7,8-diammoniononanoate + CO2 + ATP = (4R,5S)-dethiobiotin + ADP + phosphate + 3 H(+) [RHEA:15805]
Step 2 of 2: biotin synthase (EC 2.8.1.6). Genes: bioB (AQ619_00780, A0A0P0NWE2)
  (4R,5S)-dethiobiotin + (sulfur carrier)-SH + 2 reduced [2Fe-2S]-[ferredoxin] + 2 S-adenosyl-L-methionine = (sulfur carrier)-H + biotin + 2 5'-deoxyadenosine + 2 L-methionine + 2 oxidized [2Fe-2S]-[ferredoxin] [RHEA:22060]

Not placed at a step:
Member: 8-amino-7-oxononanoate synthase (EC 2.3.1.47). Genes: AQ619_07760 (A0A0P0NZS3)
  6-carboxyhexanoyl-[ACP] + L-alanine + H(+) = (8S)-8-amino-7-oxononanoate + holo-[ACP] + CO2 [RHEA:42288]

Pathway: biotin biosynthesis (cofactor biosynthesis) in Caulobacter henricii.
